Citric Acid Cycle in Hyphomicrobium nitrativorans NL23
Subsystem of EMBL GEMs Hyphomicrobium nitrativorans NL23, a genome-scale metabolic model of Hyphomicrobium nitrativorans NL23. It holds 10 reactions and 11 genes.
The model file names no subsystems; reactions are grouped by the subsystem or pathway that their identifiers have in BiGG, VMH, KEGG or MetaCyc, so a group may be only a fragment of its pathway.

- CoA + S Succinyldihydrolipoamide => Succinyl-CoA + Dihydrolipoamide in the cytosol. Oxoglutarate dehydrogenase (dihydrolipoamide S-succinyltransferase) (EC 2.3.1.61), encoded by WP_041316176.1.
- ATP + CoA + Succinate <=> ADP + Phosphate + Succinyl-CoA in the cytosol. Succinyl-CoA synthetase (ADP-forming) (EC 6.2.1.5), encoded by (WP_023785886.1 and WP_023785887.1) or (WP_023785886.1 and WP_023788464.1).
- Fumarate + H2O <=> L-Malate in the cytosol. Fumarase (EC 4.2.1.2), encoded by WP_023788439.1.
- L-Malate + NAD+ <=> H+ + NADH + Oxaloacetate in the cytosol. Malate dehydrogenase (EC 1.1.1.37), encoded by WP_023785885.1.
- Acetyl-CoA + H2O + Oxaloacetate => Citrate + CoA + H+ in the cytosol. Citrate synthase (EC 2.3.3.3), encoded by WP_023787592.1.
- Citrate <=> Isocitrate in the cytosol. Aconitase (EC 4.2.1.3), encoded by WP_023785793.1.
- Cis-Aconitate + H2O <=> Isocitrate in the cytosol. Aconitase (half-reaction B, Isocitrate hydro-lyase) (EC 4.2.1.3), encoded by WP_023785793.1.
- Isocitrate + NADP+ <=> 2-Oxoglutarate + CO2 + NADPH in the cytosol. Isocitrate dehydrogenase (NADP) (EC 1.1.1.42), encoded by WP_023787695.1.
- 2-Oxoglutarate + CoA + NAD+ => CO2 + NADH + Succinyl-CoA in the cytosol. 2-Oxogluterate dehydrogenase (EC 2.3.1.61), encoded by WP_023785889.1 and WP_041316176.1 and WP_081717665.1.
- Citrate <=> Cis-Aconitate + H2O in the cytosol. Aconitase (half-reaction A, Citrate hydro-lyase) (EC 4.2.1.3), encoded by WP_023785793.1.